L-valine biosynthesis in Halogranum amylolyticum

Class: Amino-acid biosynthesis. Proteins placed by automatic annotation (unreviewed entries).

Sub-pathway: L-valine from pyruvate
Step 1 of 4: acetolactate synthase (EC 2.2.1.6). Genes: SAMN04487948_105310 (A0A1H8STA0)
  2 pyruvate + H(+) = (2S)-2-acetolactate + CO2 [RHEA:25249]
Step 2 of 4: ketol-acid reductoisomerase (NADP(+)) (EC 1.1.1.86); ketol-acid reductoisomerase [NAD(P)(+)] (EC 1.1.1.383); ketol-acid reductoisomerase (NAD(+)) (EC 1.1.1.382). Genes: ilvC (SAMN04487948_105308, A0A1H8STT8)
  (2R)-2,3-dihydroxy-3-methylbutanoate + NADP(+) = (2S)-2-acetolactate + NADPH + H(+) [RHEA:22068]
  (2R,3R)-2,3-dihydroxy-3-methylpentanoate + NADP(+) = (S)-2-ethyl-2-hydroxy-3-oxobutanoate + NADPH + H(+) [RHEA:13493]
  (2R)-2,3-dihydroxy-3-methylbutanoate + NAD(+) = (2S)-2-acetolactate + NADH + H(+) [RHEA:30627]
Step 3 of 4: dihydroxy-acid dehydratase (EC 4.2.1.9). Genes: ilvD (SAMN04487948_10499, A0A1H8RLF4)
  (2R)-2,3-dihydroxy-3-methylbutanoate = 3-methyl-2-oxobutanoate + H2O [RHEA:24809]
  (2R,3R)-2,3-dihydroxy-3-methylpentanoate = (S)-3-methyl-2-oxopentanoate + H2O [RHEA:27694]
Step 4 of 4: branched-chain-amino-acid transaminase (EC 2.6.1.42). Genes: ilvE (SAMN04487948_103138, A0A1H8QI95)
  L-isoleucine + 2-oxoglutarate = (S)-3-methyl-2-oxopentanoate + L-glutamate [RHEA:24801]
  L-valine + 2-oxoglutarate = 3-methyl-2-oxobutanoate + L-glutamate [RHEA:24813]
  L-leucine + 2-oxoglutarate = 4-methyl-2-oxopentanoate + L-glutamate [RHEA:18321]

Not placed at a step:
Other members. Genes: SAMN04487948_105309 (A0A1H8SSY3)
